Alanine, aspartate and glutamate metabolism in Clavibacter sepedonicus
Subsystem of KBase model GCF_000069225.1, a genome-scale metabolic model of Clavibacter sepedonicus. It holds 13 reactions and 14 genes.
The model file names no subsystems; reactions are grouped by the subsystem or pathway that their identifiers have in BiGG, VMH, KEGG or MetaCyc, so a group may be only a fragment of its pathway.

1. (S)-1-pyrroline-5-carboxylate:NAD+ oxidoreductase (rxn00503_c0), EC 1.5.1.12
   2 H2O + NAD + 1-Pyrroline-5-carboxylate <=> NADH + L-Glutamate + H+  (cytosol)
   Genes: CMS_RS13890

2. L-glutamine:D-fructose-6-phosphate isomerase (deaminating) (rxn00555_c0), EC 2.6.1.16
   L-Glutamine + D-fructose-6-phosphate <=> L-Glutamate + D-Glucosamine phosphate  (cytosol)
   Genes: glmS

3. 4-Aminobutanoate:2-oxoglutarate aminotransferase (rxn01204_c0), EC 2.6.1.19
   2-Oxoglutarate + GABA <=> L-Glutamate + 4-Oxobutanoate  (cytosol)
   Genes: gabT

4. L-Glutamate:ammonia ligase (ADP-forming) (rxn00187_c0), EC 6.3.1.2
   ATP + NH3 + L-Glutamate => ADP + Phosphate + L-Glutamine + H+  (cytosol)
   Genes: glnA and CMS_RS08045

5. L-Glutamate:NADP+ oxidoreductase (transaminating) (rxn00085_c0), EC 1.4.1.13
   NADP + 2 L-Glutamate <=> NADPH + 2-Oxoglutarate + L-Glutamine + H+  (cytosol)
   Genes: gltB and CMS_RS09920

6. L-Aspartate:2-oxoglutarate aminotransferase (rxn00260_c0), EC 2.6.1.1
   2-Oxoglutarate + L-Aspartate <=> L-Glutamate + Oxaloacetate  (cytosol)
   Genes: CMS_RS12935

7. L-aspartate:L-glutamine amido-ligase (AMP-forming) (rxn00416_c0), EC 6.3.5.4
   H2O + ATP + L-Aspartate + L-Glutamine => PPi + AMP + L-Glutamate + 2 H+ + L-Asparagine  (cytosol)

8. L-Asparagine amidohydrolase (rxn00342_c0), EC 3.5.1.1, 3.5.1.38
   H2O + L-Asparagine => NH3 + L-Aspartate  (cytosol)
   Genes: CMS_RS07285

9. L-Citrulline:L-aspartate ligase (AMP-forming) (rxn01434_c0), EC 6.3.4.5
   ATP + L-Aspartate + Citrulline <=> PPi + AMP + 2 H+ + L-Argininosuccinate  (cytosol)
   Genes: CMS_RS06115

10. 2-(Nomega-L-arginino)succinate arginine-lyase (fumarate-forming) (rxn00802_c0), EC 4.3.2.1
   L-Argininosuccinate <=> L-Arginine + Fumarate  (cytosol)
   Genes: argH

11. L-Aspartate ammonia-lyase (rxn00347_c0), EC 3.5.1.38, 4.3.1.1
   L-Aspartate <=> NH3 + Fumarate  (cytosol)
   Genes: CMS_RS05700

12. Succinate-semialdehyde:NAD+ oxidoreductase (rxn00508_c0), EC 1.2.1.16, 1.2.1.24
   H2O + NAD + 4-Oxobutanoate => NADH + Succinate + 2 H+  (cytosol)
   Genes: CMS_RS01740

13. L-Alanine:NAD+ oxidoreductase (deaminating) (rxn00278_c0), EC 1.4.1.1
   H2O + NAD + L-Alanine <=> NADH + NH3 + Pyruvate + H+  (cytosol)
   Genes: ald